Biotin biosynthesis in Hallerella succinigenes

Class: Cofactor biosynthesis. Proteins placed by automatic annotation (unreviewed entries).

Sub-pathway: 7,8-diaminononanoate from 8-amino-7-oxononanoate (SAM route)
Step 1 of 1: adenosylmethionine--8-amino-7-oxononanoate transaminase (EC 2.6.1.62). Genes: bioA (BGX16_0304, A0A2M9A3V9)
  (8S)-8-amino-7-oxononanoate + S-adenosyl-L-methionine = S-adenosyl-4-methylsulfanyl-2-oxobutanoate + (7R,8S)-7,8-diammoniononanoate [RHEA:16861]

Sub-pathway: biotin from 7,8-diaminononanoate
Step 1 of 2: dethiobiotin synthase (EC 6.3.3.3). Genes: bioD (BGX16_0300, A0A2M9A3T9)
  (7R,8S)-7,8-diammoniononanoate + CO2 + ATP = (4R,5S)-dethiobiotin + ADP + phosphate + 3 H(+) [RHEA:15805]
  (7R,8S)-8-amino-7-(carboxyamino)nonanoate + ATP = (4R,5S)-dethiobiotin + ADP + phosphate + H(+) [RHEA:63684]
Step 2 of 2: biotin synthase (EC 2.8.1.6). Genes: bioB (BGX16_0129, A0A2M9A3C1), bioB (BGX16_0780, A0A2M9A546)
  (4R,5S)-dethiobiotin + (sulfur carrier)-SH + 2 reduced [2Fe-2S]-[ferredoxin] + 2 S-adenosyl-L-methionine = (sulfur carrier)-H + biotin + 2 5'-deoxyadenosine + 2 L-methionine + 2 oxidized [2Fe-2S]-[ferredoxin] [RHEA:22060]
